selenocysteine biosynthesis I (bacteria)

Organism: Yersinia pestis CO92
Source: YPES214092Cyc 21.5 (computationally predicted pathway/genome database)

Reactions in order:
1. H2O + selenide + ATP => selenophosphate + phosphate + AMP (EC 2.7.9.3; 2.7.9.3-RXN)
   enzyme: selenophosphate synthetase, encoded by selD (YPO2164)
2. H+ + tRNAsec + L-serine + ATP => an L-seryl-[tRNAsec] + diphosphate + AMP (EC 6.1.1.11; RXN0-2161)
   enzyme: seryl-tRNA synthetase, encoded by serS (YPO1379)
3. selenophosphate + an L-seryl-[tRNAsec] => phosphate + an L-selenocysteinyl-[tRNAsec] + H+ (EC 2.9.1.1; 2.9.1.1-RXN)
   enzyme: selenocysteine synthase, encoded by selA (YPO4054)
   follows step 1

Genes (3): selD, serS, selA

Identifier: PWY0-901
Pathway class: L-selenocysteine Biosynthesis
Evidence: computational
